7,8-dihydroneopterin triphosphate biosynthesis in Sphingobacterium paludis

Class: Cofactor biosynthesis. Proteins placed by automatic annotation (unreviewed entries).

Sub-pathway: 7,8-dihydroneopterin triphosphate from GTP
Step 1 of 1: GTP cyclohydrolase I (EC 3.5.4.16). Genes: folE (B0I21_103310, A0A4R7D226)
  GTP + H2O = 7,8-dihydroneopterin 3'-triphosphate + formate + H(+) [RHEA:17473]
